# Vitamin B6 metabolism - Arcobacter aquimarinus
KEGG pathway aaqi00750
Organism: Arcobacter aquimarinus (Prokaryotes > Bacteria > Campylobacterota > Arcobacter)
Genes are placed on KEGG's reference pathway by orthology. The organism may not use every step.
Class: Metabolism > Metabolism of cofactors and vitamins

[Pyridoxal phosphate biosynthesis, erythrose-4P => pyridoxal-P (module M00124, partly present)]
(1) D-Erythrose 4-phosphate <=> 4-Phospho-D-erythronate. Reaction R01825. No gene is listed for this step.
(2) 4-Phospho-D-erythronate <=> 2-Oxo-3-hydroxy-4-phosphobutanoate. Reaction R04210. No gene is listed for this step.
(3) 2-Oxo-3-hydroxy-4-phosphobutanoate <=> O-Phospho-4-hydroxy-L-threonine. Reaction R05085. No gene is listed for this step.
(4) O-Phospho-4-hydroxy-L-threonine => 2-Amino-3-oxo-4-phosphonooxybutyrate. O-Phospho-4-hydroxy-L-threonine + NAD+ <=> 2-Amino-3-oxo-4-phosphonooxybutyrate + NADH + H+ (R05681, EC 1.1.1.262). Catalysed by 4-hydroxythreonine-4-phosphate dehydrogenase: pdxA (AAQM_1772).
(5) 2-Amino-3-oxo-4-phosphonooxybutyrate => 3-Amino-2-oxopropyl phosphate. 2-Amino-3-oxo-4-phosphonooxybutyrate <=> 3-Amino-2-oxopropyl phosphate + CO2 (R07406, EC 1.1.1.262). Catalysed by 4-hydroxythreonine-4-phosphate dehydrogenase: pdxA.
(6) 3-Amino-2-oxopropyl phosphate => Pyridoxine phosphate. 3-Amino-2-oxopropyl phosphate + 1-Deoxy-D-xylulose 5-phosphate <=> Pyridoxine phosphate + Orthophosphate + 2 H2O (R05838, EC 2.6.99.2). Catalysed by pyridoxine 5-phosphate synthase: pdxJ (AAQM_1771).
(7) Pyridoxine phosphate => Pyridoxal phosphate. Pyridoxine phosphate + Oxygen <=> Hydrogen peroxide + Pyridoxal phosphate (R00278, EC 1.4.3.5). Catalysed by pyridoxamine 5'-phosphate oxidase: pdxH (AAQM_0754).

[Further reactions]
* O-Phospho-4-hydroxy-L-threonine => 4-Hydroxy-L-threonine. O-Phospho-4-hydroxy-L-threonine + H2O <=> 4-Hydroxy-L-threonine + Orthophosphate (R05086, EC 4.2.3.1). Catalysed by threonine synthase: thrC (AAQM_2211).
* Pyridoxine <=> Pyridoxal. Pyridoxine + Oxygen <=> Pyridoxal + Hydrogen peroxide (R01711, EC 1.4.3.5). Catalysed by pyridoxamine 5'-phosphate oxidase: pdxH.
* Pyridoxamine phosphate => Pyridoxal phosphate. Pyridoxamine phosphate + H2O + Oxygen <=> Pyridoxal phosphate + Ammonia + Hydrogen peroxide (R00277, EC 1.4.3.5). Catalysed by pyridoxamine 5'-phosphate oxidase: pdxH.
* Pyridoxamine <=> Pyridoxal. Pyridoxamine + H2O + Oxygen <=> Pyridoxal + Ammonia + Hydrogen peroxide (R01710, EC 1.4.3.5). Catalysed by pyridoxamine 5'-phosphate oxidase: pdxH.

[Compounds on the reference map, across all species]
Pyridoxal phosphate; L-Glutamine; D-Ribose 5-phosphate; D-Glyceraldehyde 3-phosphate; Succinate semialdehyde; Pyridoxal; Glycolaldehyde; D-Erythrose 4-phosphate; Pyridoxine; Pyridoxamine; Pyridoxine phosphate; Pyridoxamine phosphate; 4-Pyridoxate; 4-Pyridoxolactone; 2-(Acetamidomethylene)succinate; 3-Hydroxy-2-methylpyridine-5-carboxylate; 4-Phospho-D-erythronate; 2-(Hydroxymethyl)-4-oxobutanoate; 3-Hydroxy-2-methylpyridine-4,5-dicarboxylate; 2-(Hydroxymethyl)-3-(acetamidomethylene)succinate; 3-Hydroxy-4-hydroxymethyl-2-methylpyridine-5-carboxylate; 2-Methyl-3-hydroxy-5-formylpyridine-4-carboxylate; Isopyridoxal; 5-Pyridoxolactone; 2-Oxo-3-hydroxy-4-phosphobutanoate; O-Phospho-4-hydroxy-L-threonine; 4-Hydroxy-L-threonine; 2-Amino-3-oxo-4-phosphonooxybutyrate; 3-Amino-2-oxopropyl phosphate

[Related pathways]
* Glycolysis / Gluconeogenesis; Pentose phosphate pathway; Glyoxylate and dicarboxylate metabolism; Butanoate metabolism; Thiamine metabolism
